Regulon: Aqcoe3G081500 targets
Species: Aquilegia coerulea
Database: PlantRegMap
Method: promoter scan with the factor's binding motif, no further support

Genes with the motif in their promoter (950):
Aqcoe0012s0001, Aqcoe0014s0004, Aqcoe0022s0001, Aqcoe0024s0006, Aqcoe0115s0001, Aqcoe0493s0001, Aqcoe0905s0002, Aqcoe1586s0001, Aqcoe1G007300, Aqcoe1G011600, Aqcoe1G011700, Aqcoe1G013100, Aqcoe1G014700, Aqcoe1G016900, Aqcoe1G023700, Aqcoe1G024500, Aqcoe1G025200, Aqcoe1G025300, Aqcoe1G026000, Aqcoe1G035600, Aqcoe1G035700, Aqcoe1G038400, Aqcoe1G040600, Aqcoe1G041500, Aqcoe1G047700,
Aqcoe1G047900, Aqcoe1G048000, Aqcoe1G049200, Aqcoe1G050300, Aqcoe1G051100, Aqcoe1G051300, Aqcoe1G055300, Aqcoe1G056100, Aqcoe1G056500, Aqcoe1G058100, Aqcoe1G061100, Aqcoe1G070600, Aqcoe1G070900, Aqcoe1G071000, Aqcoe1G072400, Aqcoe1G077400, Aqcoe1G079700, Aqcoe1G080400, Aqcoe1G082200, Aqcoe1G090000, Aqcoe1G093400, Aqcoe1G093500, Aqcoe1G094300, Aqcoe1G095600, Aqcoe1G101500,
Aqcoe1G103800, Aqcoe1G103900, Aqcoe1G107300, Aqcoe1G108200, Aqcoe1G110000, Aqcoe1G121600, Aqcoe1G125400, Aqcoe1G126300, Aqcoe1G127900, Aqcoe1G129300, Aqcoe1G137200, Aqcoe1G138600, Aqcoe1G138700, Aqcoe1G147600, Aqcoe1G147700, Aqcoe1G157100, Aqcoe1G161200, Aqcoe1G161300, Aqcoe1G170600, Aqcoe1G170700, Aqcoe1G172700, Aqcoe1G173200, Aqcoe1G176500, Aqcoe1G178600, Aqcoe1G178800,
Aqcoe1G181100, Aqcoe1G184500, Aqcoe1G188600, Aqcoe1G194300, Aqcoe1G201700, Aqcoe1G204100, Aqcoe1G204200, Aqcoe1G206600, Aqcoe1G208000, Aqcoe1G218000, Aqcoe1G218800, Aqcoe1G220700, Aqcoe1G232800, Aqcoe1G233600, Aqcoe1G239400, Aqcoe1G245100, Aqcoe1G245600, Aqcoe1G252000, Aqcoe1G257200, Aqcoe1G258700, Aqcoe1G258900, Aqcoe1G260600, Aqcoe1G261800, Aqcoe1G262000, Aqcoe1G262300,
Aqcoe1G269900, Aqcoe1G274000, Aqcoe1G274100, Aqcoe1G277500, Aqcoe1G282900, Aqcoe1G290200, Aqcoe1G290800, Aqcoe1G292200, Aqcoe1G293700, Aqcoe1G294300, Aqcoe1G296200, Aqcoe1G300400, Aqcoe1G301800, Aqcoe1G305700, Aqcoe1G306000, Aqcoe1G308800, Aqcoe1G321300, Aqcoe1G328600, Aqcoe1G330500, Aqcoe1G334800, Aqcoe1G337100, Aqcoe1G337200, Aqcoe1G338900, Aqcoe1G339100, Aqcoe1G340700,
Aqcoe1G349400, Aqcoe1G354500, Aqcoe1G355400, Aqcoe1G355900, Aqcoe1G358200, Aqcoe1G360900, Aqcoe1G361200, Aqcoe1G376200, Aqcoe1G378300, Aqcoe1G382700, Aqcoe1G383900, Aqcoe1G389700, Aqcoe1G389900, Aqcoe1G390500, Aqcoe1G391600, Aqcoe1G394300, Aqcoe1G395300, Aqcoe1G403400, Aqcoe1G404100, Aqcoe1G411300, Aqcoe1G413900, Aqcoe1G414100, Aqcoe1G414200, Aqcoe1G418500, Aqcoe1G419600,
Aqcoe1G424000, Aqcoe1G424600, Aqcoe1G425100, Aqcoe1G425700, Aqcoe1G428900, Aqcoe1G430700, Aqcoe1G433800, Aqcoe1G438800, Aqcoe1G446600, Aqcoe1G447800, Aqcoe1G449600, Aqcoe1G451400, Aqcoe1G453700, Aqcoe1G453800, Aqcoe1G458000, Aqcoe1G467300, Aqcoe1G467400, Aqcoe1G469800, Aqcoe1G470600, Aqcoe1G472100, Aqcoe1G472200, Aqcoe1G476400, Aqcoe1G482000, Aqcoe1G488200, Aqcoe1G488400,
Aqcoe1G488900, Aqcoe1G489800, Aqcoe1G491800, Aqcoe1G493800, Aqcoe1G498200, Aqcoe1G499600, Aqcoe1G501100, Aqcoe1G501200, Aqcoe2G002300, Aqcoe2G004100, Aqcoe2G004500, Aqcoe2G006500, Aqcoe2G009100, Aqcoe2G012100, Aqcoe2G013400, Aqcoe2G014000, Aqcoe2G016700, Aqcoe2G018800, Aqcoe2G023500, Aqcoe2G027600, Aqcoe2G030400, Aqcoe2G034900, Aqcoe2G036400, Aqcoe2G037600, Aqcoe2G038100,
Aqcoe2G042600, Aqcoe2G043100, Aqcoe2G044300, Aqcoe2G047700, Aqcoe2G050900, Aqcoe2G058000, Aqcoe2G066800, Aqcoe2G073800, Aqcoe2G074100, Aqcoe2G081300, Aqcoe2G081500, Aqcoe2G097100, Aqcoe2G102500, Aqcoe2G103300, Aqcoe2G103600, Aqcoe2G106100, Aqcoe2G107700, Aqcoe2G109600, Aqcoe2G110500, Aqcoe2G112400, Aqcoe2G113200, Aqcoe2G116200, Aqcoe2G116400, Aqcoe2G117300, Aqcoe2G117400,
Aqcoe2G126400, Aqcoe2G133900, Aqcoe2G144600, Aqcoe2G147100, Aqcoe2G156300, Aqcoe2G158000, Aqcoe2G158700, Aqcoe2G158800, Aqcoe2G163400, Aqcoe2G163800, Aqcoe2G167000, Aqcoe2G177800, Aqcoe2G178600, Aqcoe2G181600, Aqcoe2G182900, Aqcoe2G183000, Aqcoe2G184900, Aqcoe2G185000, Aqcoe2G185300, Aqcoe2G185500, Aqcoe2G189100, Aqcoe2G191200, Aqcoe2G191300, Aqcoe2G193200, Aqcoe2G194900,
Aqcoe2G195500, Aqcoe2G195800, Aqcoe2G199300, Aqcoe2G199900, Aqcoe2G206400, Aqcoe2G208000, Aqcoe2G208400, Aqcoe2G213100, Aqcoe2G215800, Aqcoe2G220000, Aqcoe2G220200, Aqcoe2G227100, Aqcoe2G228300, Aqcoe2G232300, Aqcoe2G239500, Aqcoe2G242100, Aqcoe2G245700, Aqcoe2G245800, Aqcoe2G251300, Aqcoe2G255200, Aqcoe2G255500, Aqcoe2G258000, Aqcoe2G267600, Aqcoe2G277600, Aqcoe2G282800,
Aqcoe2G285400, Aqcoe2G286900, Aqcoe2G289900, Aqcoe2G292000, Aqcoe2G292100, Aqcoe2G293600, Aqcoe2G294800, Aqcoe2G295300, Aqcoe2G299900, Aqcoe2G301000, Aqcoe2G301200, Aqcoe2G304300, Aqcoe2G308500, Aqcoe2G308900, Aqcoe2G325100, Aqcoe2G327500, Aqcoe2G327600, Aqcoe2G330200, Aqcoe2G340300, Aqcoe2G341500, Aqcoe2G341600, Aqcoe2G343600, Aqcoe2G346600, Aqcoe2G346900, Aqcoe2G347900,
Aqcoe2G350900, Aqcoe2G351200, Aqcoe2G351400, Aqcoe2G360500, Aqcoe2G360700, Aqcoe2G361400, Aqcoe2G363100, Aqcoe2G365500, Aqcoe2G368100, Aqcoe2G368500, Aqcoe2G370100, Aqcoe2G370200, Aqcoe2G371800, Aqcoe2G375800, Aqcoe2G376800, Aqcoe2G380200, Aqcoe2G380300, Aqcoe2G385200, Aqcoe2G387700, Aqcoe2G389800, Aqcoe2G390000, Aqcoe2G394000, Aqcoe2G403800, Aqcoe2G405100, Aqcoe2G406300,
Aqcoe2G406400, Aqcoe2G408000, Aqcoe2G408600, Aqcoe2G408700, Aqcoe2G410800, Aqcoe2G420500, Aqcoe2G421700, Aqcoe2G425500, Aqcoe2G427300, Aqcoe2G427400, Aqcoe2G431500, Aqcoe2G431600, Aqcoe2G436500, Aqcoe2G438100, Aqcoe2G438600, Aqcoe3G005500, Aqcoe3G008000, Aqcoe3G009400, Aqcoe3G009500, Aqcoe3G017300, Aqcoe3G018800, Aqcoe3G021000, Aqcoe3G026400, Aqcoe3G028400, Aqcoe3G033200,
Aqcoe3G034100, Aqcoe3G034200, Aqcoe3G034400, Aqcoe3G036400, Aqcoe3G038700, Aqcoe3G040900, Aqcoe3G043300, Aqcoe3G047000, Aqcoe3G053100, Aqcoe3G055800, Aqcoe3G056400, Aqcoe3G058600, Aqcoe3G059900, Aqcoe3G061000, Aqcoe3G061800, Aqcoe3G064600, Aqcoe3G068200, Aqcoe3G072000, Aqcoe3G076600, Aqcoe3G076900, Aqcoe3G079800, Aqcoe3G080300, Aqcoe3G081500, Aqcoe3G085300, Aqcoe3G087000,
Aqcoe3G087700, Aqcoe3G090600, Aqcoe3G092200, Aqcoe3G094400, Aqcoe3G097300, Aqcoe3G098000, Aqcoe3G099000, Aqcoe3G102100, Aqcoe3G102200, Aqcoe3G103300, Aqcoe3G109200, Aqcoe3G109300, Aqcoe3G112500, Aqcoe3G112900, Aqcoe3G113800, Aqcoe3G114400, Aqcoe3G121100, Aqcoe3G124400, Aqcoe3G124900, Aqcoe3G129500, Aqcoe3G138200, Aqcoe3G138600, Aqcoe3G144400, Aqcoe3G148000, Aqcoe3G154000,
Aqcoe3G154100, Aqcoe3G166200, Aqcoe3G166400, Aqcoe3G172700, Aqcoe3G173200, Aqcoe3G181200, Aqcoe3G198800, Aqcoe3G201800, Aqcoe3G206700, Aqcoe3G208000, Aqcoe3G212800, Aqcoe3G213900, Aqcoe3G216200, Aqcoe3G222500, Aqcoe3G222800, Aqcoe3G231200, Aqcoe3G237800, Aqcoe3G246000, Aqcoe3G246400, Aqcoe3G252400, Aqcoe3G254100, Aqcoe3G257000, Aqcoe3G257900, Aqcoe3G258800, Aqcoe3G263800,
Aqcoe3G265100, Aqcoe3G267100, Aqcoe3G270000, Aqcoe3G270400, Aqcoe3G274200, Aqcoe3G283900, Aqcoe3G284800, Aqcoe3G289100, Aqcoe3G289800, Aqcoe3G290900, Aqcoe3G293000, Aqcoe3G294100, Aqcoe3G295800, Aqcoe3G299500, Aqcoe3G299600, Aqcoe3G307300, Aqcoe3G307600, Aqcoe3G309000, Aqcoe3G316100, Aqcoe3G316900, Aqcoe3G318400, Aqcoe3G319700, Aqcoe3G320200, Aqcoe3G320800, Aqcoe3G322000,
Aqcoe3G322100, Aqcoe3G328300, Aqcoe3G329200, Aqcoe3G333400, Aqcoe3G336000, Aqcoe3G352900, Aqcoe3G353600, Aqcoe3G361000, Aqcoe3G361500, Aqcoe3G362000, Aqcoe3G367200, Aqcoe3G369900, Aqcoe3G370800, Aqcoe3G377700, Aqcoe3G379800, Aqcoe3G381000, Aqcoe3G383100, Aqcoe3G388000, Aqcoe3G391200, Aqcoe3G392400, Aqcoe3G395300, Aqcoe3G396000, Aqcoe3G396300, Aqcoe3G396400, Aqcoe3G396900,
Aqcoe3G397300, Aqcoe3G400600, Aqcoe3G401200, Aqcoe3G407000, Aqcoe3G408500, Aqcoe3G409300, Aqcoe3G420200, Aqcoe3G426500, Aqcoe3G427500, Aqcoe3G428300, Aqcoe3G437800, Aqcoe3G440100, Aqcoe4G008200, Aqcoe4G008400, Aqcoe4G009100, Aqcoe4G009600, Aqcoe4G020000, Aqcoe4G025600, Aqcoe4G040500, Aqcoe4G043900, Aqcoe4G044400, Aqcoe4G050400, Aqcoe4G052000, Aqcoe4G058600, Aqcoe4G063400,
Aqcoe4G064900, Aqcoe4G071000, Aqcoe4G073500, Aqcoe4G083000, Aqcoe4G087200, Aqcoe4G093300, Aqcoe4G096200, Aqcoe4G097600, Aqcoe4G102100, Aqcoe4G103600, Aqcoe4G105400, Aqcoe4G114100, Aqcoe4G128100, Aqcoe4G134000, Aqcoe4G137400, Aqcoe4G140900, Aqcoe4G144000, Aqcoe4G146300, Aqcoe4G147300, Aqcoe4G152800, Aqcoe4G157500, Aqcoe4G164500, Aqcoe4G164700, Aqcoe4G168200, Aqcoe4G177100,
Aqcoe4G184100, Aqcoe4G186400, Aqcoe4G188800, Aqcoe4G192900, Aqcoe4G194600, Aqcoe4G197100, Aqcoe4G200100, Aqcoe4G206800, Aqcoe4G211000, Aqcoe4G213600, Aqcoe4G221600, Aqcoe4G235800, Aqcoe4G238100, Aqcoe4G238700, Aqcoe4G240000, Aqcoe4G240400, Aqcoe4G241000, Aqcoe4G241600, Aqcoe4G245500, Aqcoe4G255900, Aqcoe4G258300, Aqcoe4G261900, Aqcoe4G264000, Aqcoe4G268800, Aqcoe4G270400,
Aqcoe4G270500, Aqcoe4G271500, Aqcoe4G272900, Aqcoe4G281200, Aqcoe4G283800, Aqcoe4G284600, Aqcoe4G285500, Aqcoe4G286300, Aqcoe4G296700, Aqcoe4G297400, Aqcoe4G298000, Aqcoe4G298400, Aqcoe4G299100, Aqcoe4G302300, Aqcoe4G303100, Aqcoe4G304300, Aqcoe4G310800, Aqcoe5G010700, Aqcoe5G011600, Aqcoe5G012300, Aqcoe5G012400, Aqcoe5G020500, Aqcoe5G021300, Aqcoe5G027300, Aqcoe5G038100,
Aqcoe5G038200, Aqcoe5G041100, Aqcoe5G048900, Aqcoe5G056500, Aqcoe5G059200, Aqcoe5G059300, Aqcoe5G067900, Aqcoe5G068400, Aqcoe5G070300, Aqcoe5G074300, Aqcoe5G077700, Aqcoe5G080200, Aqcoe5G081400, Aqcoe5G083900, Aqcoe5G085900, Aqcoe5G091800, Aqcoe5G093900, Aqcoe5G105800, Aqcoe5G109600, Aqcoe5G111500, Aqcoe5G113300, Aqcoe5G122500, Aqcoe5G122600, Aqcoe5G126000, Aqcoe5G133400,
Aqcoe5G135600, Aqcoe5G137400, Aqcoe5G147700, Aqcoe5G147900, Aqcoe5G148500, Aqcoe5G155000, Aqcoe5G155200, Aqcoe5G158100, Aqcoe5G161100, Aqcoe5G161400, Aqcoe5G161900, Aqcoe5G170600, Aqcoe5G177400, Aqcoe5G180800, Aqcoe5G187700, Aqcoe5G188900, Aqcoe5G191900, Aqcoe5G194200, Aqcoe5G194300, Aqcoe5G196800, Aqcoe5G199200, Aqcoe5G200000, Aqcoe5G205400, Aqcoe5G206300, Aqcoe5G206900,
Aqcoe5G210400, Aqcoe5G214200, Aqcoe5G214900, Aqcoe5G219900, Aqcoe5G221000, Aqcoe5G222600, Aqcoe5G233400, Aqcoe5G234600, Aqcoe5G238700, Aqcoe5G244000, Aqcoe5G246900, Aqcoe5G250500, Aqcoe5G251600, Aqcoe5G254600, Aqcoe5G255500, Aqcoe5G256400, Aqcoe5G261600, Aqcoe5G268700, Aqcoe5G270700, Aqcoe5G275700, Aqcoe5G281500, Aqcoe5G284000, Aqcoe5G284100, Aqcoe5G285300, Aqcoe5G286900,
Aqcoe5G295200, Aqcoe5G299900, Aqcoe5G301500, Aqcoe5G304000, Aqcoe5G304200, Aqcoe5G309000, Aqcoe5G315000, Aqcoe5G316700, Aqcoe5G318900, Aqcoe5G330700, Aqcoe5G332600, Aqcoe5G336100, Aqcoe5G336700, Aqcoe5G339100, Aqcoe5G340100, Aqcoe5G343500, Aqcoe5G345900, Aqcoe5G354000, Aqcoe5G354100, Aqcoe5G362300, Aqcoe5G367800, Aqcoe5G372600, Aqcoe5G376700, Aqcoe5G376900, Aqcoe5G377800,
Aqcoe5G377900, Aqcoe5G379600, Aqcoe5G381500, Aqcoe5G382200, Aqcoe5G383100, Aqcoe5G383700, Aqcoe5G387000, Aqcoe5G392300, Aqcoe5G396500, Aqcoe5G398400, Aqcoe5G399300, Aqcoe5G405200, Aqcoe5G406500, Aqcoe5G408600, Aqcoe5G409400, Aqcoe5G409600, Aqcoe5G418900, Aqcoe5G430300, Aqcoe5G433200, Aqcoe5G443600, Aqcoe5G443700, Aqcoe5G444100, Aqcoe5G444300, Aqcoe5G445700, Aqcoe5G457700,
Aqcoe5G458500, Aqcoe5G462000, Aqcoe5G462100, Aqcoe5G465100, Aqcoe5G471600, Aqcoe5G473100, Aqcoe5G476900, Aqcoe5G478400, Aqcoe6G003400, Aqcoe6G005600, Aqcoe6G005700, Aqcoe6G009800, Aqcoe6G015900, Aqcoe6G017200, Aqcoe6G021500, Aqcoe6G024100, Aqcoe6G025800, Aqcoe6G025900, Aqcoe6G026000, Aqcoe6G029100, Aqcoe6G029900, Aqcoe6G030000, Aqcoe6G034200, Aqcoe6G038400, Aqcoe6G038500,
Aqcoe6G044300, Aqcoe6G044400, Aqcoe6G062800, Aqcoe6G063400, Aqcoe6G064600, Aqcoe6G065100, Aqcoe6G067800, Aqcoe6G082700, Aqcoe6G082800, Aqcoe6G084700, Aqcoe6G084800, Aqcoe6G088900, Aqcoe6G089900, Aqcoe6G097300, Aqcoe6G102700, Aqcoe6G103100, Aqcoe6G104900, Aqcoe6G105600, Aqcoe6G107400, Aqcoe6G109600, Aqcoe6G122000, Aqcoe6G123300, Aqcoe6G127100, Aqcoe6G130600, Aqcoe6G132800,
Aqcoe6G136800, Aqcoe6G142100, Aqcoe6G146300, Aqcoe6G147600, Aqcoe6G148000, Aqcoe6G150700, Aqcoe6G151100, Aqcoe6G155400, Aqcoe6G167800, Aqcoe6G168700, Aqcoe6G174500, Aqcoe6G174600, Aqcoe6G176500, Aqcoe6G178100, Aqcoe6G180900, Aqcoe6G181800, Aqcoe6G182600, Aqcoe6G184200, Aqcoe6G184300, Aqcoe6G184700, Aqcoe6G184800, Aqcoe6G189100, Aqcoe6G190000, Aqcoe6G192200, Aqcoe6G193500,
Aqcoe6G196400, Aqcoe6G200100, Aqcoe6G201400, Aqcoe6G208900, Aqcoe6G210400, Aqcoe6G210500, Aqcoe6G212100, Aqcoe6G215300, Aqcoe6G222500, Aqcoe6G226200, Aqcoe6G226900, Aqcoe6G227100, Aqcoe6G228400, Aqcoe6G231500, Aqcoe6G232100, Aqcoe6G240700, Aqcoe6G241400, Aqcoe6G250200, Aqcoe6G257100, Aqcoe6G262700, Aqcoe6G263000, Aqcoe6G265100, Aqcoe6G265500, Aqcoe6G271800, Aqcoe6G278100,
Aqcoe6G286800, Aqcoe6G286900, Aqcoe6G287100, Aqcoe6G287200, Aqcoe6G289000, Aqcoe6G290400, Aqcoe6G303600, Aqcoe6G307700, Aqcoe6G307800, Aqcoe6G316800, Aqcoe6G321400, Aqcoe6G321500, Aqcoe6G323000, Aqcoe6G323100, Aqcoe6G323300, Aqcoe6G323400, Aqcoe6G323900, Aqcoe6G327300, Aqcoe7G005100, Aqcoe7G006300, Aqcoe7G007100, Aqcoe7G009000, Aqcoe7G009200, Aqcoe7G010000, Aqcoe7G010900,
Aqcoe7G011100, Aqcoe7G017100, Aqcoe7G022100, Aqcoe7G023500, Aqcoe7G023600, Aqcoe7G023700, Aqcoe7G027700, Aqcoe7G032200, Aqcoe7G034200, Aqcoe7G046100, Aqcoe7G049900, Aqcoe7G056000, Aqcoe7G060800, Aqcoe7G062300, Aqcoe7G064200, Aqcoe7G071900, Aqcoe7G072000, Aqcoe7G073800, Aqcoe7G079900, Aqcoe7G082200, Aqcoe7G083800, Aqcoe7G088900, Aqcoe7G089400, Aqcoe7G098000, Aqcoe7G106700,
Aqcoe7G107200, Aqcoe7G108600, Aqcoe7G109700, Aqcoe7G109800, Aqcoe7G111900, Aqcoe7G113400, Aqcoe7G115700, Aqcoe7G115800, Aqcoe7G116400, Aqcoe7G119900, Aqcoe7G122300, Aqcoe7G126900, Aqcoe7G127000, Aqcoe7G129400, Aqcoe7G132900, Aqcoe7G136300, Aqcoe7G141700, Aqcoe7G145000, Aqcoe7G145200, Aqcoe7G148200, Aqcoe7G152300, Aqcoe7G153300, Aqcoe7G153600, Aqcoe7G163000, Aqcoe7G166700,
Aqcoe7G167700, Aqcoe7G171600, Aqcoe7G173100, Aqcoe7G176700, Aqcoe7G179500, Aqcoe7G181900, Aqcoe7G182700, Aqcoe7G186600, Aqcoe7G186800, Aqcoe7G189400, Aqcoe7G190600, Aqcoe7G205300, Aqcoe7G207900, Aqcoe7G211200, Aqcoe7G212400, Aqcoe7G215100, Aqcoe7G217300, Aqcoe7G219900, Aqcoe7G223800, Aqcoe7G224100, Aqcoe7G228500, Aqcoe7G236200, Aqcoe7G243500, Aqcoe7G244100, Aqcoe7G244600,
Aqcoe7G254800, Aqcoe7G255300, Aqcoe7G255400, Aqcoe7G258400, Aqcoe7G261500, Aqcoe7G266200, Aqcoe7G270200, Aqcoe7G270700, Aqcoe7G271500, Aqcoe7G274800, Aqcoe7G284400, Aqcoe7G287000, Aqcoe7G294900, Aqcoe7G303300, Aqcoe7G304700, Aqcoe7G305100, Aqcoe7G306100, Aqcoe7G306800, Aqcoe7G308000, Aqcoe7G309700, Aqcoe7G312300, Aqcoe7G313100, Aqcoe7G315000, Aqcoe7G317500, Aqcoe7G325600,
Aqcoe7G329400, Aqcoe7G329500, Aqcoe7G339700, Aqcoe7G343800, Aqcoe7G348300, Aqcoe7G355900, Aqcoe7G356000, Aqcoe7G358200, Aqcoe7G358700, Aqcoe7G365300, Aqcoe7G373500, Aqcoe7G373600, Aqcoe7G374300, Aqcoe7G375700, Aqcoe7G385300, Aqcoe7G400100, Aqcoe7G400700, Aqcoe7G415500, Aqcoe7G417500, Aqcoe7G425600, Aqcoe7G425700, Aqcoe7G438300, Aqcoe7G439100, Aqcoe7G439200, Aqcoe7G439300
